One subsystem of 2663847.3 (emmamglass/ProbioticsAndWomensHealth), a genome-scale metabolic model of Arsenicicoccus cauae: 5 reactions and 7 genes.
The model file names no subsystems; reactions are grouped by the subsystem or pathway that their identifiers have in BiGG, VMH, KEGG or MetaCyc, so a group may be only a fragment of its pathway.
Identifiers like ars:ADJ73_02375 are KEGG genes, often of other species, which seem to stand in for this genome's matching genes.

1. Malonyl-Coa:Pyruvate Carboxytransferase, EC 2.1.3.1
   Pyruvate + Malonyl-CoA <-> Acetyl-CoA + Oxaloacetate  (cytosol)
   Genes: ars:ADJ73_02375 or ars:ADJ73_02380

2. ATP:propanoate adenyltransferase, EC 6.2.1.1, 6.2.1.17
   Propionate + ATP -> Propionyladenylate + PPi  (cytosol)
   Genes: ars:ADJ73_15180 or ars:ADJ73_14810 or msv:Mesil_1587

3. Propionyladenylate:Coa Propionyltransferase, EC 6.2.1.1, 6.2.1.17
   CoA + Propionyladenylate <-> AMP + H+ + Propionyl-CoA  (cytosol)
   Genes: ars:ADJ73_15180 or ars:ADJ73_14810 or msv:Mesil_1587

4. Propanoate:CoA ligase (ADP-forming), EC 6.2.1.13
   Propionate + ATP + CoA <-> ADP + Phosphate + Propionyl-CoA  (cytosol)
   Genes: mez:Mtc_1391

5. 2-Hydroxybutyrate:NAD+ oxidoreductase, EC 1.1.1.27
   2-Hydroxybutyrate + NAD <-> NADH + H+ + 2-Oxobutyrate  (cytosol)
   Genes: ars:ADJ73_01395

Genes: ars:ADJ73_02375, ars:ADJ73_02380, ars:ADJ73_15180, ars:ADJ73_14810, msv:Mesil_1587, mez:Mtc_1391, ars:ADJ73_01395

Subsystem: Propanoate metabolism